One subsystem of EMBL GEMs Desulfovibrio vulgaris str Miyazaki F, a genome-scale metabolic model of Desulfovibrio vulgaris str Miyazaki F: 3 reactions and 5 genes.
The model file names no subsystems; reactions are grouped by the subsystem or pathway that their identifiers have in BiGG, VMH, KEGG or MetaCyc, so a group may be only a fragment of its pathway.

1. Glycerol-3-phosphate dehydrogenase (FAD), EC 1.1.99.5
   FAD + Glycerol 3-phosphate -> Dihydroxyacetone phosphate + FADH2  (cytosol)
   Genes: WP_012611959.1

2. Isobutyryl-CoA mutase, EC 5.4.99.13
   Butanoyl-CoA <-> Isobutyryl-CoA  (cytosol)

3. 2-ketoglutarate ferredoxin oxidoreductase
   2-Oxoglutarate + CoA + Ferredoxin (oxidized form 4:2) -> CO2 + H+ + Succinyl-CoA + Ferredoxin (reduced form 4:2)  (cytosol)
   Genes: WP_012611751.1 and WP_012611752.1 and WP_012611753.1 and WP_012611754.1

Genes: WP_012611959.1, WP_012611751.1, WP_012611752.1, WP_012611753.1, WP_012611754.1

Subsystem: Central Metabolism